S-adenosyl-L-methionine biosynthesis in Cereibacter changlensis JA139

Class: Amino-acid biosynthesis. Proteins placed by automatic annotation (unreviewed entries).

Sub-pathway: S-adenosyl-L-methionine from L-methionine
Step 1 of 1: methionine adenosyltransferase (EC 2.5.1.6). Genes: metK (C5F48_10800, A0A2T4JV41)
  L-methionine + ATP + H2O = S-adenosyl-L-methionine + phosphate + diphosphate [RHEA:21080]
